superpathway of polyamine biosynthesis

Organism: Dianthus caryophyllus
Source: CarnationCyc enzyme list, placed on PMN pathways by enzyme name (computationally predicted pathway/genome database)

Reaction steps:
1. H2O + agmatine => ammonium + N-carbamoylputrescine (EC 3.5.3.12; AGMATINE-DEIMINASE-RXN)
   enzyme: agmatine deaminase, encoded by DCA50726, DCA59287
2. 2 H+ + N-carbamoylputrescine + H2O => putrescine + CO2 + ammonium (EC 3.5.1.53; N-CARBAMOYLPUTRESCINE-AMIDASE-RXN)
   no enzyme is linked to this step in the database
[spermidine biosynthesis I]
3. S-adenosyl-L-methionine + H+ => S-adenosyl 3-(methylsulfanyl)propylamine + CO2 (EC 4.1.1.50; SAMDECARB-RXN)
   enzyme: S-adenosylmethionine decarboxylase, encoded by DCA17190, DCA28802, DCA42339
4. putrescine + S-adenosyl 3-(methylsulfanyl)propylamine => H+ + spermidine + S-methyl-5'-thioadenosine (EC 2.5.1.16; SPERMIDINESYN-RXN)
   enzyme: spermidine synthase, encoded by DCA35196, DCA24983, DCA59873, DCA26673, DCA51864, DCA4546, DCA39998, DCA56525, DCA56526, DCA56527, DCA48099
[spermine biosynthesis]
5. spermidine + S-adenosyl 3-(methylsulfanyl)propylamine => H+ + spermine + S-methyl-5'-thioadenosine (EC 2.5.1.22; SPERMINE-SYNTHASE-RXN)
   enzyme: spermine synthase, encoded by DCA26576
   follows step 3

Genes (17): DCA50726, DCA59287, DCA17190, DCA28802, DCA42339, DCA35196, DCA24983, DCA59873, DCA26673, DCA51864, DCA4546, DCA39998, DCA56525, DCA56526, DCA56527, DCA48099, DCA26576

Identifier: PWYQT-94
Pathway class: Amide, Amidine, Amine, and Polyamine Biosynthesis
Sub-pathways: spermine biosynthesis; spermidine biosynthesis I
Linked pathways: L-arginine -> urea cycle -> L-arginine biosynthesis II (acetyl cycle)
Evidence in the reference record: computational

Summary (from the reference record of this pathway):
General Information: The polyamines (the most common of which are putrescine, spermidine and spermine) are a group of positively charged organic polycations that are involved in many biological processes, including binding to nucleic acids, stabilizing membranes, and stimulating several enzymes. In plants, polyamines have been involved in senescence and morphogenesis [PMID 11537482]. Their specific molecular functions in vivo are however not yet fully understood. putrescine and spermidine are found in all life forms, and spermine is found mostly in eukaryotes. putrescine is formed from L-arginine by arginine decarboxylase (ADC) (this pathway or, putatively, via putrescine biosynthesis I). [Note: putrescine can also be formed directly from L-ornithine by ornithine decarboxylase (ODC; EC 4.1.1.7). However, it has been shown in the literature that Arabidopsis thaliana most likely lacks enzymes catalyzing reaction EC 4.1.1.17 [PMID 11576438] (but is present in other plant species).] There are two flavors of the ADC pathway. In both cases L-arginine is first converted to agmatine by a biosynthetic arginine decarboxylase. However, in enterobacteria and mycobacteria agmatine is converted directly to putrescine by the enzyme agmatinase (this pathway), while in higher plants, Pseudomonas spp., Aeromonas spp., and lactic bacteria, agmatine is first hydrolyzed by agmatine deiminase into N-carbamoylputrescine and ammonia, and putrescine is formed by removal of the ureido group from N-carbamoylputrescine by the enzyme N-carbamoylputrescine amidohydrolase (this pathway). spermidine and spermine are formed by the addition of a propylamine moiety to putrescine and spermidine, catalyzed by aminopropyltransferases termed spermidine and spermine synthase, respectively. The propylamine group is transferred from S-adenosyl 3-(methylthio)propylamine, which is produced by the action of the pyruvoyl-containing enzyme adenosylmethionine decarboxylase. The other product of the aminopropyltransferase reaction is S-methyl-5'-thioadenosine (MTA), which is recycled back to L-methionine. Although, in Arabidopsis, several enzyme have been predicted to have agmanitase activity, allowing the direct conversion of agmatine into putrescine, their activity remains to be confirmed.
